EMBL GEMs Halobacteriovorax marinus SJ: Purine and Pyrimidine Biosynthesis
Organism: Halobacteriovorax marinus SJ
25 reactions and 21 genes.
The model file names no subsystems; reactions are grouped by the subsystem or pathway that their identifiers have in BiGG, VMH, KEGG or MetaCyc, so a group may be only a fragment of its pathway.

reaction | equation | compartment | EC | gene rule | PMID
ADSS: Adenylosuccinate synthase | L-Aspartate + GTP + IMP => N6-(1,2-Dicarboxyethyl)-AMP + GDP + 2 H+ + Phosphate | cytosol | 6.3.4.4 | WP_014243215.1 | -
ADSL1r: Adenylsuccinate lyase | N6-(1,2-Dicarboxyethyl)-AMP <=> AMP + Fumarate | cytosol | 4.3.2.2 | WP_014245105.1 | -
ADSL2r: Adenylosuccinate lyase | (S)-2-[5-Amino-1-(5-phospho-D-ribosyl)imidazole-4-carboxamido]succinate <=> 5-Amino-1-(5-Phospho-D-ribosyl)imidazole-4-carboxamide + Fumarate | cytosol | 4.3.2.2 | WP_014245105.1 | -
AICART: Phosphoribosylaminoimidazolecarboxamide formyltransferase | 10-Formyltetrahydrofolate + 5-Amino-1-(5-Phospho-D-ribosyl)imidazole-4-carboxamide <=> 5-Formamido-1-(5-phospho-D-ribosyl)imidazole-4-carboxamide + 5,6,7,8-Tetrahydrofolate | cytosol | 2.1.2.3 | WP_083885963.1 | -
IMPC: IMP cyclohydrolase | H2O + IMP <=> 5-Formamido-1-(5-phospho-D-ribosyl)imidazole-4-carboxamide | cytosol | 3.5.4.10 | WP_083885963.1 | -
GARFT: Phosphoribosylglycinamide formyltransferase | 10-Formyltetrahydrofolate + N1-(5-Phospho-D-ribosyl)glycinamide <=> N2-Formyl-N1-(5-phospho-D-ribosyl)glycinamide + H+ + 5,6,7,8-Tetrahydrofolate | cytosol | 2.1.2.2 | WP_083885962.1 | -
PRFGS: Phosphoribosylformylglycinamidine synthase | ATP + N2-Formyl-N1-(5-phospho-D-ribosyl)glycinamide + L-Glutamine + H2O => ADP + 2-(Formamido)-N1-(5-phospho-D-ribosyl)acetamidine + L-Glutamate + H+ + Phosphate | cytosol | 6.3.5.3 | WP_014244234.1 and WP_014244235.1 | -
PRAIS: Phosphoribosylaminoimidazole synthase | ATP + 2-(Formamido)-N1-(5-phospho-D-ribosyl)acetamidine => ADP + 5-amino-1-(5-phospho-D-ribosyl)imidazole + 2 H+ + Phosphate | cytosol | 6.3.3.1 | WP_014244233.1 or WP_014244237.1 | -
AIRC2: Phosphoribosylaminoimidazole carboxylase | 5-amino-1-(5-phospho-D-ribosyl)imidazole + ATP + Bicarbonate => 5-phosphoribosyl-5-carboxyaminoimidazole + ADP + H+ + Phosphate | cytosol | 6.3.4.18 | WP_014244231.1 | -
AIRC3: Phosphoribosylaminoimidazole carboxylase (mutase rxn) | 5-amino-1-(5-phospho-D-ribosyl)imidazole-4-carboxylate <=> 5-phosphoribosyl-5-carboxyaminoimidazole | cytosol | 5.4.99.18 | WP_014244231.1 | -
ASPCT: Aspartate carbamoyltransferase | L-Aspartate + Carbamoyl phosphate => N-Carbamoyl-L-aspartate + H+ + Phosphate | cytosol | 2.1.3.2 | WP_014244534.1 or WP_014244535.1 | -
DHORTS: Dihydroorotase | (S)-Dihydroorotate + H2O <=> N-Carbamoyl-L-aspartate + H+ | cytosol | 3.5.2.3 | WP_014244535.1 or WP_014245184.1 | -
CTPS2: CTP synthase (glutamine) | ATP + L-Glutamine + H2O + UTP => ADP + CTP + L-Glutamate + 2 H+ + Phosphate | cytosol | 6.3.4.2 | WP_014245100.1 | -
DHORD2: Dihydoorotic acid dehydrogenase (quinone8) | (S)-Dihydroorotate + Ubiquinone-8 => Orotate + Ubiquinol-8 | cytosol | - | WP_014245081.1 | -
ORPT: Orotate phosphoribosyltransferase | Orotidine 5'-phosphate + Diphosphate <=> Orotate + 5-Phospho-alpha-D-ribose 1-diphosphate | cytosol | 2.4.2.10 | WP_014243685.1 | -
GLUPRT: Glutamine phosphoribosyldiphosphate amidotransferase | L-Glutamine + H2O + 5-Phospho-alpha-D-ribose 1-diphosphate => L-Glutamate + Diphosphate + 5-Phospho-beta-D-ribosylamine | cytosol | 2.4.2.14 | WP_014244230.1 | -
PRAGSr: Phosphoribosylglycinamide synthase | ATP + Glycine + 5-Phospho-beta-D-ribosylamine <=> ADP + N1-(5-Phospho-D-ribosyl)glycinamide + H+ + Phosphate | cytosol | 6.3.4.13 | WP_014244233.1 | -
DHORD5: Dihydroorotic acid (menaquinone-8) | (S)-Dihydroorotate + Menaquinone 8 => Menaquinol 8 + Orotate | cytosol | - | WP_014245081.1 | -
DHORDi: Dihydoorotic acid dehydrogenase  irreversible | (S)-Dihydroorotate + O2 => Hydrogen peroxide + Orotate | cytosol | 1.3.99.11 | WP_014245081.1 | -
IMPD: IMP dehydrogenase | H2O + IMP + NAD+ => H+ + NADH + Xanthosine 5'-phosphate | cytosol | 1.1.1.205 | WP_014245037.1 or WP_014245089.1 | -
GMPS: GMP synthase | ATP + Ammonium + Xanthosine 5'-phosphate => AMP + GMP + 2 H+ + Diphosphate | cytosol | 6.3.5.2 | WP_014245088.1 | -
GK2: Guanylate kinase  GMPdATP | DATP + GMP <=> DADP + GDP | cytosol | 2.7.4.8 | WP_014243191.1 | -
GMPS2: GMP synthase | ATP + L-Glutamine + H2O + Xanthosine 5'-phosphate => AMP + L-Glutamate + GMP + 2 H+ + Diphosphate | cytosol | 6.3.5.2 | WP_014245088.1 | -
OMPDC: Orotidine-5'-phosphate decarboxylase | H+ + Orotidine 5'-phosphate => CO2 + UMP | cytosol | 4.1.1.23 | WP_014244536.1 | -
PRASCSi: Phosphoribosylaminoimidazolesuccinocarboxamide synthase | 5-amino-1-(5-phospho-D-ribosyl)imidazole-4-carboxylate + L-Aspartate + ATP => (S)-2-[5-Amino-1-(5-phospho-D-ribosyl)imidazole-4-carboxamido]succinate + ADP + H+ + Phosphate | cytosol | 6.3.2.6 | - | -

Genes: WP_014245105.1, WP_014243215.1, WP_083885963.1, WP_014244231.1, WP_014244534.1, WP_014244535.1, WP_014245100.1, WP_014245081.1, WP_014245184.1, WP_083885962.1, WP_014243191.1, WP_014244230.1, WP_014245088.1, WP_014245037.1, WP_014245089.1, WP_014244536.1, WP_014243685.1, WP_014244233.1, WP_014244237.1, WP_014244234.1, WP_014244235.1